Target: Tmem42
Organism: Mus musculus (translated from human by orthology)
Evidence: text mining, prediction, high-throughput screens or automatic expansion of pathway diagrams; not curated as such by hand
Identifier: Q9CR22
Protein name: Transmembrane protein 42

Text-mined or predicted regulation:
Transcription factors without a cited paper, each regulates transcription of Tmem42: Ebf1, Max, Usf1, Usf2 [ENCODE-proximal]; Ets1 [PAZAR, DoRothEA confidence D]